D-Amino acid metabolism - Acinetobacter towneri
KEGG pathway atg00470
Organism: Acinetobacter towneri (Prokaryotes > Bacteria > other Gammaproteobacteria > Acinetobacter)
Derived from the reference map by orthology, which does not show that the pathway is active here.
Class: Metabolism > Metabolism of other amino acids

## Reactions
L-Alanine <=> D-Alanine (R00401, EC 5.1.1.1). Catalysed by alanine racemase: alr (J4G44_09800).
D-Alanine => D-Alanyl-D-alanine. ATP + 2 D-Alanine <=> ADP + Orthophosphate + D-Alanyl-D-alanine (R01150, EC 6.3.2.4). Catalysed by D-alanine-D-alanine ligase: J4G44_01930.
D-Glutamate => UDP-N-acetylmuramoyl-L-alanyl-D-glutamate. ATP + UDP-N-acetylmuramoyl-L-alanine + D-Glutamate <=> ADP + Orthophosphate + UDP-N-acetylmuramoyl-L-alanyl-D-glutamate (R02783, EC 6.3.2.9). Catalysed by UDP-N-acetylmuramoylalanine--D-glutamate ligase: J4G44_03590.
L-Glutamate <=> D-Glutamate (R00260, EC 5.1.1.3). Catalysed by glutamate racemase: murI (J4G44_04250).
LL-2,6-Diaminoheptanedioate <=> meso-2,6-Diaminoheptanedioate (R02735, EC 5.1.1.7). Catalysed by diaminopimelate epimerase: dapF (J4G44_06550).
meso-2,6-Diaminoheptanedioate => L-Lysine. meso-2,6-Diaminoheptanedioate <=> L-Lysine + CO2 (R00451, EC 4.1.1.20). Catalysed by diaminopimelate decarboxylase: lysA (J4G44_06545).
